alpha-Linolenic acid metabolism - Lysinibacillus capsici
KEGG pathway lcap00592
Organism: Lysinibacillus capsici (Prokaryotes > Bacteria > Bacilli > Lysinibacillus)
Projected from a reference pathway through KEGG orthologs, so not all of it need apply to this organism.
Class: Metabolism > Lipid metabolism

Reactions
3-Oxo-OPC8-CoA => OPC6-CoA. OPC6-CoA + Acetyl-CoA <=> CoA + 3-Oxo-OPC8-CoA (R07891, EC 2.3.1.16). Catalysed by acetyl-CoA acyltransferase: ICJ70_05665, ICJ70_17340.
3-Oxo-OPC6-CoA => OPC4-CoA. OPC4-CoA + Acetyl-CoA <=> CoA + 3-Oxo-OPC6-CoA (R07895, EC 2.3.1.16). Catalysed by acetyl-CoA acyltransferase: ICJ70_05665, ICJ70_17340.
3-Oxo-OPC4-CoA => (+)-7-Isojasmonic acid CoA. (+)-7-Isojasmonic acid CoA + Acetyl-CoA <=> CoA + 3-Oxo-OPC4-CoA (R07899, EC 2.3.1.16). Catalysed by acetyl-CoA acyltransferase: ICJ70_05665, ICJ70_17340.
